One subsystem of Path2Models BMID000000140991, a genome-scale metabolic model of Schistosoma mansoni: 9 reactions and 8 genes.
The model assigns no subsystems; reactions are grouped by the KEGG pathway of their KEGG reaction, so a group may be only a fragment of its pathway. Arrows are two-way because the pipeline did not curate directions.

reaction | equation | compartment | EC | gene rule | PMID
L-phenylalanine carboxy-lyase (phenylethylamine-forming) | H(+) + L-phenylalanine ⇌ CO(2) + phenylethylamine | intracellular | 4.1.1.28, 4.1.1.53 | Smp_171580 or MetaCyc_SMP_130860_MONOMER or MetaCyc_SMP_135230_MONOMER or MetaCyc_SMP_171580_MONOMER or MetaCyc_SMP_192390_MONOMER | -
Phenylpyruvate:oxygen oxidoreductase (hydroxylating,decarboxylating) | CO(2) + (2-hydroxyphenyl)acetate ⇌ keto-phenylpyruvate + dioxygen | intracellular | 1.13.11.27 | Smp_007960 | -
L-Phenylalanine:oxygen oxidoreductase (deaminating) | H2O + dioxygen + L-phenylalanine ⇌ NH4(+) + keto-phenylpyruvate + hydrogen peroxide | intracellular | 1.4.3.2 | Smp_049150 or Smp_064380 | -
L-phenylalanine:NAD+ oxidoreductase (deaminating) | H2O + NAD(+) + L-phenylalanine ⇌ H(+) + NADH(2-) + NH4(+) + keto-phenylpyruvate | intracellular | 1.4.1.20, 1.4.1.9 | Smp_049150 or Smp_064380 | -
Phenylethylalcohol:NAD+ oxidoreductase | H(+) + NADH(2-) + phenylacetaldehyde ⇌ 2-phenylethanol + NAD(+) | intracellular | 1.1.1.1, 1.1.1.90 | MetaCyc_SMP_171580_MONOMER | -
acetaldehyde:NAD+ oxidoreductase (CoA-acetylating) | H(+) + NADH(2-) + acetyl-CoA(4-) ⇌ CoA + acetaldehyde + NAD(+) | intracellular | 1.2.1.10 | - | -
Phenethylamine:oxygen oxidoreductase (deaminating) | H2O + dioxygen + phenylethylamine ⇌ NH4(+) + hydrogen peroxide + phenylacetaldehyde | intracellular | 1.4.3.21, 1.4.3.22, 1.4.3.4, 1.4.3.6 | - | -
L-Phenylalanine:2-oxoglutarate aminotransferase | 2-oxoglutarate + L-phenylalanine ⇌ keto-phenylpyruvate + L-glutamate | intracellular | 2.6.1.1, 2.6.1.24, 2.6.1.42, 2.6.1.5, 2.6.1.57, 2.6.1.58, 2.6.1.60, 2.6.1.7, 2.6.1.9 | Smp_049150 or Smp_064380 | -
L-phenylalanine:pyruvate aminotransferase | pyruvate + L-phenylalanine ⇌ keto-phenylpyruvate + L-alanine zwitterion | intracellular | 2.6.1.58 | Smp_049150 or Smp_064380 | -

Genes: Smp_171580, MetaCyc_SMP_130860_MONOMER, MetaCyc_SMP_135230_MONOMER, MetaCyc_SMP_171580_MONOMER, MetaCyc_SMP_192390_MONOMER, Smp_007960, Smp_049150, Smp_064380

Subsystem: Phenylalanine metabolism